Pathway: Citrate cycle (TCA cycle) - Streptococcus nasisuis ZY1909104
KEGG pathway snas00020
Organism: Streptococcus nasisuis ZY1909104
The steps and any description are KEGG's general ones. This genome's genes are matched to them by orthology.
Only part of this genome's gene assignments is listed here.
Class: Metabolism > Carbohydrate metabolism

[Reactions]
* Enzyme N6-(dihydrolipoyl)lysine <=> Enzyme N6-(lipoyl)lysine. Enzyme N6-(dihydrolipoyl)lysine + NAD+ <=> Enzyme N6-(lipoyl)lysine + NADH + H+ (R07618, EC 1.8.1.4). Catalysed by dihydrolipoyl dehydrogenase: lpdA (AB1F57_11100).
